A KEGG organism pathway
Organism: Platalea leucorodia (Eurasian spoonbill) (Eukaryotes > Animals > Birds > Pelecaniformes)
Derived from the reference map by orthology, which does not show that the pathway is active here.
Only part of this genome's gene assignments is listed here.

[Interactions and regulation (reference wiring, genes placed by orthology)]
- RSPO2/RSPO3/RSPO4 is linked to LGR4 (relation type not given).
- AXIN2 binds APC2/APC/LOC309601639.
- BAMBI activates FZD1/FZD7 by binding.
- APC2/APC/LOC309601639 binds SKP1.
- BTRC/FBXW11 binds SKP1.
- SKP1 binds CUL1.
- CUL1 binds RBX1.
- SOX17/LOC309604064 inhibits TCF7.
- TCF7 induces expression of MYC and CCND1/CCND3.
- CTBP1/LOC309596332 inhibits TCF7.
- TLE3 group (TLE3, TLE2, LOC309599705, LOC309602341, LOC309602798) inhibits TCF7.
- CTNND2 inhibits TCF7.
- FZD1/FZD7 binds GPC4 and ROR1.
- FZD1/FZD7 acts indirectly on PLCB1/PLCB4/PLCB2.
- PLCB1/PLCB4/PLCB2 is linked to CAMK2G group (CAMK2G, CAMK2D, CAMK2A, LOC309601635, LOC309603040), PPP3CB group (PPP3CB, PPP3CA, PPP3R1, LOC309601825, LOC309602276) and PRKCB/LOC309603889 via Calcium cation.
- PPP3CB group dephosphorylates NFATC1.

[Genes]
- APC2 (309599481): adenomatosis polyposis coli protein [K02085]
- LOC309601639 (309601639): adenomatosis polyposis coli protein [K02085]
- APC (309602626): adenomatosis polyposis coli protein [K02085]
- FZD1 (309589777): frizzled 1/7 [K02432]
- FZD7 (309590530): frizzled 1/7 [K02432]
- TCF7 (309596274): transcription factor 7 [K02620]
- SKP1 (309596276): S-phase kinase-associated protein 1 [K03094]
- LOC309589991 (309589991): frequently rearranged in advanced T-cell lymphomas 2 [K03096]
- CUL1 (309591940): cullin 1 [K03347]
- BTRC (309589154): F-box and WD-40 domain protein 1/11 [K03362]
- FBXW11 (309596032): F-box and WD-40 domain protein 1/11 [K03362]
- RBX1 (309588624): E3 ubiquitin-protein ligase RBX1 [K03868; EC 2.3.2.32]
- LGR4 (309593333): leucine-rich repeat-containing G protein-coupled receptor 4 [K04309]
- PRKACB (309590467): protein kinase A [K04345; EC 2.7.11.11]
- PPP3CB (309589997): serine/threonine-protein phosphatase 2B catalytic subunit [K04348; EC 3.1.3.16]
- PPP3CA (309592348): serine/threonine-protein phosphatase 2B catalytic subunit [K04348; EC 3.1.3.16]
- LOC309601825 (309601825): serine/threonine-protein phosphatase 2B catalytic subunit [K04348; EC 3.1.3.16]
- LOC309602276 (309602276): serine/threonine-protein phosphatase 2B catalytic subunit [K04348; EC 3.1.3.16]
- MYC (309588397): Myc proto-oncogene protein [K04377]
- AXIN2 (309597336): axin 2 [K04385]
- MAPK8 (309588898): mitogen-activated protein kinase 8/9/10 (c-Jun N-terminal kinase) [K04440; EC 2.7.11.24]
- MAPK10 (309592764): mitogen-activated protein kinase 8/9/10 (c-Jun N-terminal kinase) [K04440; EC 2.7.11.24]
- MAPK9 (309596011): mitogen-activated protein kinase 8/9/10 (c-Jun N-terminal kinase) [K04440; EC 2.7.11.24]
- NFATC1 (309592057): nuclear factor of activated T-cells, cytoplasmic 1 [K04446]
- CTNNBIP1 (309598430): beta-catenin-interacting protein 1 (inhibitor of beta-catenin and Tcf-4) [K04493]
- SOX17 (309603914): transcription factor SOX17 (SOX group F) [K04495]
- LOC309604064 (309604064): transcription factor SOX17 (SOX group F) [K04495]
- CTBP1 (309592451): C-terminal binding protein [K04496; EC 1.1.1.428]
- LOC309596332 (309596332): C-terminal binding protein [K04496; EC 1.1.1.428]
- TLE3 (309595558): groucho [K04497]
- TLE2 (309599703): groucho [K04497]
- LOC309599705 (309599705): groucho [K04497]
- LOC309602341 (309602341): groucho [K04497]
- LOC309602798 (309602798): groucho [K04497]
- CCND1 (309593734): G1/S-specific cyclin-D1 [K04503]
- VANGL2 (309600599): vang-like [K04510]
- VANGL1 (309603083): vang-like [K04510]
- DAAM2 (309588474): dishevelled associated activator of morphogenesis [K04512]
- DAAM1 (309592878): dishevelled associated activator of morphogenesis [K04512]
- CAMK2G (309588643): calcium/calmodulin-dependent protein kinase (CaM kinase) II [K04515; EC 2.7.11.17]
- CAMK2D (309592466): calcium/calmodulin-dependent protein kinase (CaM kinase) II [K04515; EC 2.7.11.17]
- CAMK2A (309596018): calcium/calmodulin-dependent protein kinase (CaM kinase) II [K04515; EC 2.7.11.17]
- LOC309601635 (309601635): calcium/calmodulin-dependent protein kinase (CaM kinase) II [K04515; EC 2.7.11.17]
- LOC309603040 (309603040): calcium/calmodulin-dependent protein kinase (CaM kinase) II [K04515; EC 2.7.11.17]
- CELSR1 (309588888): cadherin EGF LAG seven-pass G-type receptor 1 [K04600]
- CELSR2 (309599180): cadherin EGF LAG seven-pass G-type receptor 2 [K04601]
- CELSR3 (309595339): cadherin EGF LAG seven-pass G-type receptor 3 [K04602]
- ROR1 (309591197): receptor tyrosine kinase-like orphan receptor 1 [K05122; EC 2.7.10.1]
- PLCB1 (309587557): phosphatidylinositol phospholipase C, beta [K05858; EC 3.1.4.11]
- PLCB4 (309587726): phosphatidylinositol phospholipase C, beta [K05858; EC 3.1.4.11]
- PLCB2 (309592948): phosphatidylinositol phospholipase C, beta [K05858; EC 3.1.4.11]
- PPP3R1 (309588526): serine/threonine-protein phosphatase 2B regulatory subunit [K06268]
- GPC4 (309595721): glypican 4 [K08110]
- CCND3 (309599102): G1/S-specific cyclin-D3 [K10152]
- BAMBI (309590299): BMP and activin membrane-bound inhibitor [K10162]
- PRKCB (309590903): classical protein kinase C beta type [K19662; EC 2.7.11.13]
- LOC309603889 (309603889): classical protein kinase C gamma type [K19663; EC 2.7.11.13]
- NOTUM (309597358): O-palmitoleoyl-L-serine hydrolase [K19882; EC 3.1.1.98]
- CCN4 (309592771): CCN family member 4 [K22471]
- RSPO2 (309589745): R-spondin 2 [K23097]
- RSPO3 (309588311): R-spondin 3 [K23098]
- RSPO4 (309597051): R-spondin 4 [K23099]
- CTNND2 (309592047): catenin delta-2 [K23491]
- APCDD1 (309592934): protein APCDD1 [K25812]
- APCDD1L (309597036): protein APCDD1 [K25812]
- LZTS2 (309589808): leucine zipper putative tumor suppressor 2 [K26471]

This pathway is Wnt signaling pathway - Platalea leucorodia (Eurasian spoonbill).
KEGG pathway plec04310
Class: Environmental Information Processing > Signal transduction
